Path2Models BMID000000142254: Valine, leucine and isoleucine biosynthesis
Organism: Leishmania donovani
7 reactions and 1 gene.
The model assigns no subsystems; reactions are grouped by the KEGG pathway of their KEGG reaction, so a group may be only a fragment of its pathway. Arrows are two-way because the pipeline did not curate directions.

1. L-Valine:pyruvate aminotransferase (MNXR5342_i), EC 2.6.1.66
   3-methyl-2-oxobutanoate + L-alanine zwitterion <-> L-valine zwitterion + pyruvate  (intracellular)
   Genes: LDBPK_271950

2. L-Valine:2-oxoglutarate aminotransferase (MNXR32586_i), EC 2.6.1.42, 2.6.1.6
   3-methyl-2-oxobutanoate + L-glutamate <-> L-valine zwitterion + 2-oxoglutarate  (intracellular)
   Genes: LDBPK_271950

3. L-Isoleucine:2-oxoglutarate aminotransferase (MNXR31743_i), EC 2.6.1.42, 2.6.1.67
   2-oxoglutarate + L-isoleucine zwitterion <-> (S)-3-methyl-2-oxovalerate + L-glutamate  (intracellular)
   Genes: LDBPK_271950

4. L-Isoleucine:NAD+ oxidoreductase(deaminating) (MNXR14982_i), EC 1.4.1.9
   H2O + L-isoleucine zwitterion + NAD(+) <-> H(+) + NADH(2-) + NH4(+) + (S)-3-methyl-2-oxovalerate  (intracellular)
   Genes: LDBPK_271950

5. L-leucine:NAD+ oxidoreductase (deaminating) (MNXR5732_i), EC 1.4.1.9
   H(+) + NADH(2-) + NH4(+) + 4-methyl-2-oxopentanoate <-> L-leucine zwitterion + H2O + NAD(+)  (intracellular)
   Genes: LDBPK_271950

6. L-Leucine:2-oxoglutarate aminotransferase (MNXR31792_i), EC 2.6.1.42, 2.6.1.6, 2.6.1.67
   4-methyl-2-oxopentanoate + L-glutamate <-> L-leucine zwitterion + 2-oxoglutarate  (intracellular)
   Genes: LDBPK_271950

7. L-Valine:NAD+ oxidoreductase(deaminating) (MNXR14818_i), EC 1.4.1.23, 1.4.1.9
   H(+) + NADH(2-) + NH4(+) + 3-methyl-2-oxobutanoate <-> L-valine zwitterion + H2O + NAD(+)  (intracellular)
   Genes: LDBPK_271950